Glycosylphosphatidylinositol (GPI)-anchor biosynthesis - Pocillopora damicornis (lace coral)
KEGG pathway pdam00563
Organism: Pocillopora damicornis (lace coral) (Eukaryotes > Animals > other Eumetazoa > Cnidarians)
Projected from a reference pathway through KEGG orthologs, so not all of it need apply to this organism.
Class: Metabolism > Glycan biosynthesis and metabolism

Cell surface proteins can be attached to the cell membrane via the glycolipid structure called glycosylphosphatidylinositol (GPI) anchor. Hundreds of GPI-anchored proteins have been identified in many eukaryotes ranging from protozoa and fungi to mammals. All protein-linked GPI anchors share a common core structure, characterized by the substructure Man (a1-4) GlcN (a1-6) myo-inositol-1P-lipid. Biosynthesis of GPI anchors proceeds in three stages: (i) preassembly of a GPI precursor in the ER membrane, (ii) attachment of the GPI to the C-terminus of a newly synthesized protein in the lumen of the ER, and (iii) lipid remodeling and/or carbohydrate side-chain modifications in the ER and the Golgi. Defects of GPI anchor biosynthesis gene result in a genetic disorder, paroxysmal nocturnal hemoglobinuria.

GPI-anchor remodeling (module M00983, complete in this genome):
(1) C22970 => C22971. C22970 + H2O <=> C22971 + Hexadecanoic acid (R13398, EC 3.-.-.-). Catalysed by GPI inositol-deacylase: 113666554.
(2) C22971 => C22963. C22971 + H2O <=> C22963 + Ethanolamine phosphate (R13399, EC 3.1.-.-). Catalysed by ethanolamine phosphate phosphodiesterase: 113668887, 113666450, 113665128.
(3) C22963 => C22964. C22963 + H2O <=> C22964 + Unsaturated fatty acid (R13394, EC 3.1.1.-). Catalysed by post-GPI attachment to proteins factor 3: 113669618.
(4) C22964 => C22965. C22964 + Stearoyl-CoA <=> C22965 + CoA (R13396, EC 2.3.1.-). Catalysed by post-GPI attachment to proteins factor 2: 113683811, 113683812.

GPI-anchor biosynthesis, core oligosaccharide (module M00065, partly present):
(1) 1-Phosphatidyl-D-myo-inositol => (GlcNAc)1 (Ino-P)1. UDP-N-acetyl-D-glucosamine + 1-Phosphatidyl-D-myo-inositol <=> UDP + G00143 (R05916, EC 2.4.1.198). Catalysed by phosphatidylinositol N-acetylglucosaminyltransferase subunit A: 113679113; phosphatidylinositol N-acetylglucosaminyltransferase subunit C: 113672130; phosphatidylinositol N-acetylglucosaminyltransferase subunit Q: 113678064; phosphatidylinositol N-acetylglucosaminyltransferase subunit P: 113682509; dolichol phosphate-mannose biosynthesis regulatory protein: 113682403.
(2) (GlcNAc)1 (Ino-P)1 => (GlcN)1 (Ino-P)1. G00143 + H2O <=> G00144 + Acetate (R05917, EC 3.5.1.89). Catalysed by N-acetylglucosaminylphosphatidylinositol deacetylase: 113665209.
(3) (GlcN)1 (Ino-P)1 => (GlcN)1 (Ino(acyl)-P)1. G00144 + Palmitoyl-CoA <=> G00145 + CoA (R05918, EC 2.3.-.-). Catalysed by glucosaminylphosphatidylinositol acyltransferase: 113686234.
(4) (GlcN)1 (Ino(acyl)-P)1 => (GlcN)1 (Ino(acyl)-P)1 (Man)1. Dolichyl phosphate D-mannose + G00145 <=> Dolichyl phosphate + G00146 (R05919, EC 2.4.1.-). Catalysed by GPI mannosyltransferase 1 subunit M: 113683678; GPI mannosyltransferase 1 subunit X: 113673632.
(5) (GlcN)1 (Ino(acyl)-P)1 (Man)1 <=> (GlcN)1 (Ino(acyl)-P)1 (Man)2. G00146 + Dolichyl phosphate D-mannose <=> G13128 + Dolichyl phosphate (R12350, EC 2.4.1.-). Catalysed by GPI mannosyltransferase 2: 113680601.
(6) (GlcN)1 (Ino(acyl)-P)1 (Man)2 <=> (GlcN)1 (Ino(acyl)-P)1 (Man)2 (EtN)1 (P)1. G13128 + Phosphatidylethanolamine <=> G00148 + 1,2-Diacyl-sn-glycerol (R12351, EC 2.7.-.-). Catalysed by GPI ethanolamine phosphate transferase 1: 113667487.
(7) (GlcN)1 (Ino(acyl)-P)1 (Man)2 (EtN)1 (P)1 => (GlcN)1 (Ino(acyl)-P)1 (Man)3 (EtN)1 (P)1. Dolichyl phosphate D-mannose + G00148 <=> Dolichyl phosphate + G00149 (R05922, EC 2.4.1.-). Catalysed by GPI mannosyltransferase 3: 113684026.
(8) (GlcN)1 (Ino(acyl)-P)1 (Man)3 (EtN)1 (P)1 => (GlcN)1 (Ino(acyl)-P)1 (Man)3 (EtN)2 (P)2. Phosphatidylethanolamine + G00149 <=> 1,2-Diacyl-sn-glycerol + G13044 (R08107, EC 2.7.-.-). Catalysed by GPI ethanolamine phosphate transferase 2/3 subunit F: 113669324; GPI ethanolamine phosphate transferase 3 subunit O: 113667389.
(9) (GlcN)1 (Ino(acyl)-P)1 (Man)3 (EtN)2 (P)2 => (GlcN)1 (Ino(acyl)-P)1 (Man)3 (EtN)3 (P)3. Phosphatidylethanolamine + G13044 <=> 1,2-Diacyl-sn-glycerol + G13152 (R12702, EC 2.7.-.-). Catalysed by GPI ethanolamine phosphate transferase 2/3 subunit F: 113669324; ethanolamine phosphate transferase 2 subunit G: 113676877.

Further reactions:
(GlcN)1 (Ino-P)1 => 6-(alpha-D-glucosaminyl)-1D-myo-inositol. G00144 + H2O <=> 6-(alpha-D-glucosaminyl)-1D-myo-inositol + Phosphatidate (R06623, EC 3.1.4.50). Catalysed by glycosylphosphatidylinositol phospholipase D: 113678713.
Dolichyl phosphate D-mannose + (GlcN)1 (Ino(acyl)-P)1 (Man)3 (EtN)1 (P)1 => (GlcN)1 (Ino(acyl)-P)1 (Man)4 (EtN)1 (P)1. Dolichyl phosphate D-mannose + G00149 <=> Dolichyl phosphate + G00140 (R07129, EC 2.4.1.-). Catalysed by GPI mannosyltransferase 4: 113672818.
(GlcN)1 (Ino(acyl)-P)1 (Man)4 (EtN)1 (P)1 + Phosphatidylethanolamine => (GlcN)1 (Ino(acyl)-P)1 (Man)4 (EtN)2 (P)2. Phosphatidylethanolamine + G00140 <=> 1,2-Diacyl-sn-glycerol + G00141 (R05923, EC 2.7.-.-). Catalysed by GPI ethanolamine phosphate transferase 2/3 subunit F: 113669324; GPI ethanolamine phosphate transferase 3 subunit O: 113667389.
(GlcN)1 (Ino(acyl)-P)1 (Man)4 (EtN)2 (P)2 + Phosphatidylethanolamine => (GlcN)1 (Ino(acyl)-P)1 (Man)4 (EtN)3 (P)3. Phosphatidylethanolamine + G00141 <=> 1,2-Diacyl-sn-glycerol + G00151 (R05924, EC 2.7.-.-). Catalysed by GPI ethanolamine phosphate transferase 2/3 subunit F: 113669324; ethanolamine phosphate transferase 2 subunit G: 113676877.
C22972 => Hexadecanoic acid + C22966. C22972 + H2O <=> C22966 + Hexadecanoic acid (R12687, EC 3.-.-.-). Catalysed by GPI inositol-deacylase: 113666554.

Other genes on the map:
113665738: glycosylphosphatidylinositol anchor attachment 1 protein-like isoform X1 [K05289]
113671702: GPI-anchor transamidase-like [K05290]
113665948: GPI transamidase component PIG-T-like [K05292]
113685391: phosphatidylinositol glycan anchor biosynthesis class U protein-like [K05293]

Modules complete in this genome:
GPI-anchor remodeling (M00983)
